Organism: Halorubrum tebenquichense DSM 14210. Proteins placed by automatic annotation (unreviewed entries).

Member: geranylgeranylglycerol-phosphate geranylgeranyltransferase (EC 2.5.1.42). Genes: ubiA (C472_02549, M0DYV2)
  sn-3-O-(geranylgeranyl)glycerol 1-phosphate + (2E,6E,10E)-geranylgeranyl diphosphate = 2,3-bis-O-(geranylgeranyl)-sn-glycerol 1-phosphate + diphosphate [RHEA:18109]
Member: sn-glycerol-1-phosphate dehydrogenase (EC 1.1.1.261). Genes: egsA (C472_10379, M0DR48)
  sn-glycerol 1-phosphate + NAD(+) = dihydroxyacetone phosphate + NADH + H(+) [RHEA:21412]
  sn-glycerol 1-phosphate + NADP(+) = dihydroxyacetone phosphate + NADPH + H(+) [RHEA:21416]
Member: phosphoglycerol geranylgeranyltransferase (EC 2.5.1.41). Genes: C472_08514 (M0DPU4)
  sn-glycerol 1-phosphate + (2E,6E,10E)-geranylgeranyl diphosphate = sn-3-O-(geranylgeranyl)glycerol 1-phosphate + diphosphate [RHEA:23404]
Member: CDP-2,3-bis-(O-geranylgeranyl)-sn-glycerol synthase (EC 2.7.7.67). Genes: carS (C472_08559, M0DTQ8)
  2,3-bis-O-(geranylgeranyl)-sn-glycerol 1-phosphate + CTP + H(+) = CDP-2,3-bis-O-(geranylgeranyl)-sn-glycerol + diphosphate [RHEA:25690]

Pathway: glycerophospholipid metabolism (membrane lipid metabolism) in Halorubrum tebenquichense DSM 14210.
